A KEGG organism pathway
Organism: Solenopsis invicta (red fire ant) (Eukaryotes > Animals > Insects > Hymenoptera)
Projected from a reference pathway through KEGG orthologs, so not all of it need apply to this organism.

Interactions and regulation (reference wiring, genes placed by orthology):
- Key: -> activation, -| inhibition, => induced expression, =| repressed expression, --- binding, -+- dissociation, ..> indirect effect, -/- lost interaction, ... state change.
- babo phosphorylates Smox
- the complex of EndoA/EndoB + Cbl --- Egfr/105193398 [EGFR]/105196299 [FGFR2]
- the complex of lqf + Eps-15 --- Egfr/105193398 [EGFR]/105196299 [FGFR2]
- Cbl group (Cbl, Nedd4, elgi, Smurf, Su(dx), 105198280 [TRAF6]) ubiquitinates Egfr/105193398 [EGFR]/105196299 [FGFR2]
- Src64B phosphorylates 105194358 [CAV3]
- Vps45 --- Rbsn-5
- Rbsn-5 --- Past1
- Past1 --- Rip11
- Rip11 --- Rab11
- Vps60 --- Vps4
- Vps4 --- Vta1
- Chmp1 --- the complex of Vps4 + Vta1; Vps2
- Hrs --- Stam
- Mvb12 --- ALiX

Genes:
- Arf51F (105202314): ADP-ribosylation factor 6 [K07941]
- PIP5K59B (105199894): LOW QUALITY PROTEIN: phosphatidylinositol 4-phosphate 5-kinase type-1 gamma [K00889; EC 2.7.1.68]
- Pld (105201964): phospholipase D2 isoform X1 [K01115; EC 3.1.4.4]
- shi (105201830): dynamin isoform X8 [K01528; EC 3.6.5.5]
- Chc (105195736): clathrin heavy chain [K04646]
- AP-2alpha (105199044): AP-2 complex subunit alpha [K11824]
- AP-2mu (105199170): AP-2 complex subunit mu [K11826]
- AP-2sigma (105208027): AP-2 complex subunit sigma [K11827]
- babo (105193383): TGF-beta receptor type-1 isoform X1 [K04674; EC 2.7.11.30]
- Sara (105202431): zinc finger FYVE domain-containing protein 16 isoform X1 [K04679]
- Smox (105193574): mothers against decapentaplegic homolog 3 [K23605]
- 105193398: LOW QUALITY PROTEIN: epidermal growth factor receptor [K04361; EC 2.7.10.1]
- Egfr (105207029): epidermal growth factor receptor [K04361; EC 2.7.10.1]
- 105196299: fibroblast growth factor receptor homolog 1 isoform X1 [K05093; EC 2.7.10.1]
- Cbl (105202310): E3 ubiquitin-protein ligase CBL isoform X1 [K04707; EC 2.3.2.27]
- EndoA (105207797): endophilin-A isoform X1 [K11247]
- EndoB (105196815): endophilin-B1 isoform X1 [K11248]
- Amph (105197514): myc box-dependent-interacting protein 1 isoform X1 [K12562]
- lqf (105201840): epsin-2 isoform X1 [K12471]
- Eps-15 (105198098): epidermal growth factor receptor substrate 15-like 1 isoform X1 [K12472]
- Nedd4 (105198251): E3 ubiquitin-protein ligase Nedd-4 isoform X1 [K10591; EC 2.3.2.26]
- 105198280: TNF receptor-associated factor 6-A isoform X1 [K03175; EC 2.3.2.27]
- elgi (105204863): E3 ubiquitin-protein ligase NRDP1 isoform X1 [K11981; EC 2.3.2.27]
- Smurf (105196857): E3 ubiquitin-protein ligase SMURF2 isoform X1 [K04678; EC 2.3.2.26]
- Su(dx) (105194006): E3 ubiquitin-protein ligase Su(dx) [K05633; EC 2.3.2.26]
- 105195968: low density lipoprotein receptor adapter protein 1 isoform X1 [K12474]
- Dab (105196257): protein disabled isoform X1 [K12475]
- Gprk1 (105194556): G protein-coupled receptor kinase 1 isoform X1 [K00910; EC 2.7.11.15]
- Gprk2 (105199349): G protein-coupled receptor kinase 5 [K08291; EC 2.7.11.16]
- krz (105199578): beta-arrestin-1 isoform X3 [K04439]
- 105201980: arrestin homolog isoform X1 [K04439]
- 105205055: neural Wiskott-Aldrich syndrome protein [K23612]
- Arp2 (105202292): actin-related protein 2 isoform X1 [K17260]
- 105202419: uncharacterized protein LOC105202419 [K17260]
- Arp3 (105199280): actin-related protein 3 [K18584]
- Arpc1 (105205943): actin-related protein 2/3 complex subunit 1A-A [K05757]
- Arpc2 (105202376): probable actin-related protein 2/3 complex subunit 2 [K05758]
- Arpc3A (105199998): actin-related protein 2/3 complex subunit 3 isoform X1 [K05756]
- Arpc4 (105201503): actin-related protein 2/3 complex subunit 4 [K05755]
- Arpc5 (105208215): actin-related protein 2/3 complex subunit 5 [K05754]
- Hsc70-4 (105201936): heat shock 70 kDa protein cognate 4 [K03283]
- 105205549: heat shock 70 kDa protein cognate 4 [K03283]
- SWIP (105194053): WASH complex subunit 4 [K18465]
- Strump (105203406): WASH complex subunit 5 [K18464]
- nclb (105192956): WASH complex subunit 2 [K18462]
- 105193490: WASH complex subunit 1 [K18461]
- CCDC53 (105194288): WASH complex subunit 3 [K18463]
- cpa (105195779): F-actin-capping protein subunit alpha [K10364]
- cpb (105194489): F-actin-capping protein subunit beta isoform X1 [K10365]
- Vps29 (105207679): vacuolar protein sorting-associated protein 29 [K18467]
- Vps26 (105196279): vacuolar protein sorting-associated protein 26B-like [K18466]
- Vps35 (105202726): vacuolar protein sorting-associated protein 35 isoform X1 [K18468]
- 120357100: vacuolar protein sorting-associated protein 35-like [K18468]
- Snx3 (105193407): sorting nexin-12 [K17918]
- 105197361: STAM-binding protein-like [K11866; EC 3.4.19.12]
- Rab7 (105197446): ras-related protein rab7 [K07897; EC 3.6.5.2]
- Hrs (105195021): hepatocyte growth factor-regulated tyrosine kinase substrate [K12182]
- Stam (105200867): signal transducing adapter molecule 1 isoform X2 [K04705]
- TSG101 (105204855): tumor susceptibility gene 101 protein isoform X1 [K12183]
- Mvb12 (105199908): multivesicular body subunit 12B [K12186]
- Vps37B (105200865): vacuolar protein sorting-associated protein 37B [K12185]
- Vsp37A (105201587): vacuolar protein sorting-associated protein 37A isoform X1 [K12185]
- lsn (105195252): vacuolar-sorting protein SNF8 [K12188]
- Vps36 (105197709): vacuolar protein-sorting-associated protein 36 [K12190]
- Vps25 (105204804): vacuolar protein-sorting-associated protein 25 [K12189]
- Vps20 (105199490): charged multivesicular body protein 6-A [K12195]
- Vps24 (105197968): charged multivesicular body protein 3 [K12193]
- Vps2 (105199054): charged multivesicular body protein 2a [K12191]
- 105194453: charged multivesicular body protein 7 [K15053]
- Vps4 (105204870): vacuolar protein sorting-associated protein 4 [K12196]
- Vta1 (105194813): vacuolar protein sorting-associated protein VTA1 homolog [K12199]
- Chmp1 (105202628): charged multivesicular body protein 1b [K12197]
- Vps60 (105207444): charged multivesicular body protein 5 [K12198]
- Ist1 (105197026): IST1 homolog isoform X1 [K19476]
- ALiX (105205713): programmed cell death 6-interacting protein isoform X1 [K12200]
- 105195105: maspardin isoform X1 [K19367]
- Lerp (105194816): cation-independent mannose-6-phosphate receptor isoform X1 [K06564]
- Snx1 (105198631): sorting nexin-2 isoform X1 [K17917]
- Snx6 (105202415): sorting nexin-6 isoform X3 [K17920]
- Src64B (105197191): LOW QUALITY PROTEIN: tyrosine-protein kinase Src64B [K05704; EC 2.7.10.2]
- Rho1 (105199785): ras-like GTP-binding protein Rho1 isoform X2 [K04513]
- 105194358: caveolin-3 isoform X1 [K12959]
- Rab5 (105202715): ras-related protein Rab-5C isoform X2 [K07888]
- Rbpn-5 (105194685): rab GTPase-binding effector protein 1 isoform X1 [K12480]
- Rbsn-5 (105207383): rabenosyn-5 [K12481]
- 105193896: protein RUFY3 isoform X2 [K12482]
- Past1 (105202471): EH domain-containing protein 3 [K12483]
- Vps45 (105197426): vacuolar protein sorting-associated protein 45 [K12479]
- 105197214: sorting nexin-4 [K17919]
- Rab10 (105197105): ras-related protein Rab-10 [K07903]
- Rab8 (105202507): ras-related protein Rab-8A isoform X1 [K07901]
- Rab35 (105198635): ras-related protein Rab-35 [K07876]
- Rab11 (105200877): ras-related protein Rab-11A [K07904]
- Rip11 (105195133): rab11 family-interacting protein 2 [K12484]
- Khc (105208137): kinesin heavy chain isoform X1 [K10396; EC 5.6.1.3]
- nuf (105204910): rab11 family-interacting protein 4A [K12485]
- 105194695: partitioning defective 3 homolog [K04237]
- par-6 (105207767): partitioning defective 6 homolog gamma [K06093]
- aPKC (105195201): atypical protein kinase [K06069; EC 2.7.11.13]

The pathway described above: Endocytosis - Solenopsis invicta (red fire ant)
KEGG pathway soc04144
Class: Cellular Processes > Transport and catabolism
